A KEGG organism pathway
Organism: Phaeodactylum tricornutum (Eukaryotes > Protists > Stramenopiles > Diatoms)
Derived from the reference map by orthology, which does not show that the pathway is active here.

Reaction sequence 1:
(1) L-Ornithine <=> L-Glutamate 5-semialdehyde. L-Ornithine + 2-Oxoglutarate <=> L-Glutamate 5-semialdehyde + L-Glutamate (R00667, EC 2.6.1.13). Catalysed by ornithine--oxo-acid transaminase: OAT (PHATRDRAFT_27726).
(2) L-Glutamate 5-semialdehyde <=> (S)-1-Pyrroline-5-carboxylate. L-Glutamate 5-semialdehyde <=> (S)-1-Pyrroline-5-carboxylate + H2O (R03314). Non-enzymatic.
(3) (S)-1-Pyrroline-5-carboxylate <=> L-Proline. L-Proline + NAD+ <=> (S)-1-Pyrroline-5-carboxylate + NADH + H+ (R01248, EC 1.5.1.2). Catalysed by pyrroline-5-carboxylate reductase: PHATRDRAFT_25379. Alternatively: L-Proline + NADP+ <=> (S)-1-Pyrroline-5-carboxylate + NADPH + H+ (R01251, EC 1.5.1.2). Catalysed by pyrroline-5-carboxylate reductase: PHATRDRAFT_25379.
(4) L-Proline => (S)-1-Pyrroline-5-carboxylate. L-Proline + Quinone <=> (S)-1-Pyrroline-5-carboxylate + Hydroquinone (R01253, EC 1.5.5.2). Catalysed by proline dehydrogenase: PHATR_1155.

Reaction sequence 2:
(1) L-Glutamate => L-Glutamyl 5-phosphate. ATP + L-Glutamate <=> ADP + L-Glutamyl 5-phosphate (R00239, EC 2.7.2.11). Catalysed by delta-1-pyrroline-5-carboxylate synthetase: PHATRDRAFT_18027, P5CS (PHATRDRAFT_55086).
(2) L-Glutamyl 5-phosphate => L-Glutamate 5-semialdehyde. L-Glutamate 5-semialdehyde + Orthophosphate + NADP+ <=> L-Glutamyl 5-phosphate + NADPH + H+ (R03313, EC 1.2.1.41). Catalysed by delta-1-pyrroline-5-carboxylate synthetase: PHATRDRAFT_18027, P5CS.
(3) L-Glutamate 5-semialdehyde <=> (S)-1-Pyrroline-5-carboxylate. L-Glutamate 5-semialdehyde <=> (S)-1-Pyrroline-5-carboxylate + H2O (R03314). Non-enzymatic.
(4) (S)-1-Pyrroline-5-carboxylate <=> L-Proline. Reaction R01251 (PHATRDRAFT_25379), as in step 3 of reaction sequence 1.

Reaction sequence 3:
(1) L-Arginine => L-Ornithine. L-Arginine + H2O <=> L-Ornithine + Urea (R00551, EC 3.5.3.1). Catalysed by arginase: PHATRDRAFT_38509.
(2) L-Ornithine => Putrescine. L-Ornithine <=> Putrescine + CO2 (R00670, EC 4.1.1.17). Catalysed by ornithine decarboxylase: ODC2 (PHATRDRAFT_12642).

Reaction sequence 4 (genes listed for only part of it):
(1) L-Arginine => Agmatine. Reaction R00566. No gene is listed for this step.
(2) Agmatine => Putrescine. Reaction R01157. No gene is listed for this step.
(3) New starting compound: S-Adenosyl-L-methionine => S-Adenosylmethioninamine. S-Adenosyl-L-methionine + H+ <=> S-Adenosylmethioninamine + CO2 (R00178, EC 4.1.1.50). Catalysed by S-adenosylmethionine decarboxylase: PHATRDRAFT_3362.
(4) S-Adenosylmethioninamine + Putrescine => Spermidine. S-Adenosylmethioninamine + Putrescine <=> 5'-Methylthioadenosine + Spermidine (R01920, EC 2.5.1.16). Catalysed by spermidine synthase: PHATRDRAFT_55177.

Further reactions:
  N4-Acetylaminobutanal => 4-Acetamidobutanoate. N4-Acetylaminobutanal + NAD+ + H2O <=> 4-Acetamidobutanoate + NADH + H+ (R05050, EC 1.2.1.3). Catalysed by aldehyde dehydrogenase (NAD+): PHATRDRAFT_20445.
  Creatine => Phosphocreatine. ATP + Creatine <=> ADP + Phosphocreatine (R01881, EC 2.7.3.2). Catalysed by creatine kinase: PHATRDRAFT_11733.
  L-Glutamate 5-semialdehyde => L-Glutamate. L-Glutamate 5-semialdehyde + NADP+ + H2O <=> L-Glutamate + NADPH + H+ (R13148, EC 1.2.1.88). Catalysed by 1-pyrroline-5-carboxylate dehydrogenase: PHATRDRAFT_31906.
  Agmatine => N-Carbamoylputrescine. Agmatine + H2O <=> N-Carbamoylputrescine + Ammonia (R01416, EC 3.5.3.12). Catalysed by agmatine deiminase: PHATRDRAFT_36398.
  N-Carbamoylputrescine => Putrescine. N-Carbamoylputrescine + H2O <=> Putrescine + CO2 + Ammonia (R01152, EC 3.5.1.53). Catalysed by N-carbamoylputrescine amidase: PHATRDRAFT_38930.
  4-Aminobutyraldehyde => 4-Aminobutanoate. 4-Aminobutyraldehyde + NADP+ + H2O <=> 4-Aminobutanoate + NADPH + H+ (R01986, EC 1.2.1.3). Catalysed by aldehyde dehydrogenase (NAD+): PHATRDRAFT_20445.
  4-Aminobutyraldehyde => 4-Aminobutanoate. 4-Aminobutyraldehyde + NAD+ + H2O <=> 4-Aminobutanoate + NADH + H+ (R02549, EC 1.2.1.3). Catalysed by aldehyde dehydrogenase (NAD+): PHATRDRAFT_20445.
  L-Glutamate 5-semialdehyde => L-Glutamate. L-Glutamate 5-semialdehyde + NAD+ + H2O <=> L-Glutamate + NADH + H+ (R00245, EC 1.2.1.88). Catalysed by 1-pyrroline-5-carboxylate dehydrogenase: PHATRDRAFT_31906.
  (S)-1-Pyrroline-5-carboxylate => L-Glutamate. (S)-1-Pyrroline-5-carboxylate + NAD+ + 2 H2O <=> L-Glutamate + NADH + H+ (R00707, EC 1.2.1.88). Catalysed by 1-pyrroline-5-carboxylate dehydrogenase: PHATRDRAFT_31906.
  L-Proline => Hydroxyproline. L-Proline + 2-Oxoglutarate + Oxygen <=> Hydroxyproline + Succinate + CO2 (R01252, EC 1.14.11.2). Catalysed by prolyl 4-hydroxylase: PHATRDRAFT_13557, PHATRDRAFT_38694, PHATRDRAFT_48891, PHATRDRAFT_4950, PHATRDRAFT_5156, PHATRDRAFT_55162, PHATR_10655.
  L-1-Pyrroline-3-hydroxy-5-carboxylate => Hydroxyproline. Hydroxyproline + NAD+ <=> L-1-Pyrroline-3-hydroxy-5-carboxylate + NADH + H+ (R03291, EC 1.5.1.2). Catalysed by pyrroline-5-carboxylate reductase: PHATRDRAFT_25379.
  L-1-Pyrroline-3-hydroxy-5-carboxylate => Hydroxyproline. Hydroxyproline + NADP+ <=> L-1-Pyrroline-3-hydroxy-5-carboxylate + NADPH + H+ (R03293, EC 1.5.1.2). Catalysed by pyrroline-5-carboxylate reductase: PHATRDRAFT_25379.
  L-4-Hydroxyglutamate semialdehyde => L-erythro-4-Hydroxyglutamate. L-erythro-4-Hydroxyglutamate + NADH + H+ <=> L-4-Hydroxyglutamate semialdehyde + NAD+ + H2O (R05051, EC 1.2.1.88). Catalysed by 1-pyrroline-5-carboxylate dehydrogenase: PHATRDRAFT_31906.
  L-erythro-4-Hydroxyglutamate => (4R)-4-Hydroxy-2-oxoglutarate. L-erythro-4-Hydroxyglutamate + 2-Oxoglutarate <=> (4R)-4-Hydroxy-2-oxoglutarate + L-Glutamate (R05052, EC 2.6.1.1). Catalysed by aspartate aminotransferase, mitochondrial: AAT_1 (PHATRDRAFT_23059), AAT_2 (PHATRDRAFT_23871).
  L-1-Pyrroline-3-hydroxy-5-carboxylate => L-erythro-4-Hydroxyglutamate. L-1-Pyrroline-3-hydroxy-5-carboxylate + NAD+ + 2 H2O <=> L-erythro-4-Hydroxyglutamate + NADH + H+ (R04444, EC 1.2.1.88). Catalysed by 1-pyrroline-5-carboxylate dehydrogenase: PHATRDRAFT_31906.
  L-1-Pyrroline-3-hydroxy-5-carboxylate => L-erythro-4-Hydroxyglutamate. L-1-Pyrroline-3-hydroxy-5-carboxylate + NADP+ + 2 H2O <=> L-erythro-4-Hydroxyglutamate + NADPH + H+ (R04445, EC 1.2.1.88). Catalysed by 1-pyrroline-5-carboxylate dehydrogenase: PHATRDRAFT_31906.
  cis-3-Hydroxy-L-proline => 1-Pyrroline-2-carboxylate. cis-3-Hydroxy-L-proline <=> 1-Pyrroline-2-carboxylate + H2O (R11625, EC 4.2.1.171). Catalysed by cis-L-3-hydroxyproline dehydratase: PHATRDRAFT_47407.

The pathway described above: Arginine and proline metabolism - Phaeodactylum tricornutum
KEGG pathway pti00330
Class: Metabolism > Amino acid metabolism

Modules complete in this genome:
  Polyamine biosynthesis, arginine => ornithine => putrescine (M00134)
  Proline biosynthesis, glutamate => proline (M00015)
  Proline degradation, proline => glutamate (M00970)
  Proline metabolism (M00972)
